# Phenylalanine, tyrosine and tryptophan biosynthesis - Empedobacter haloabium
KEGG pathway ehb00400
Organism: Empedobacter haloabium (Prokaryotes > Bacteria > Betaproteobacteria > unclassified Telluria group)
Derived from the reference map by orthology, which does not show that the pathway is active here.
Class: Metabolism > Amino acid metabolism

## Shikimate pathway, phosphoenolpyruvate + erythrose-4P => chorismate (module M00022, complete in this genome)
1. Phosphoenolpyruvate + D-Erythrose 4-phosphate => 2-Dehydro-3-deoxy-D-arabino-heptonate 7-phosphate. Phosphoenolpyruvate + D-Erythrose 4-phosphate + H2O <=> 2-Dehydro-3-deoxy-D-arabino-heptonate 7-phosphate + Orthophosphate (R01826, EC 2.5.1.54). Catalysed by 3-deoxy-7-phosphoheptulonate synthase: aroG (E7V67_005175), E7V67_022685.
2. 2-Dehydro-3-deoxy-D-arabino-heptonate 7-phosphate => 3-Dehydroquinate. 2-Dehydro-3-deoxy-D-arabino-heptonate 7-phosphate <=> 3-Dehydroquinate + Orthophosphate (R03083, EC 4.2.3.4). Catalysed by shikimate kinase / 3-dehydroquinate synthase: aroKB (E7V67_024185).
3. 3-Dehydroquinate <=> 3-Dehydroshikimate. 3-Dehydroquinate <=> 3-Dehydroshikimate + H2O (R03084, EC 4.2.1.10). Catalysed by 3-dehydroquinate dehydratase II: aroQ (E7V67_002715).
4. 3-Dehydroshikimate <=> Shikimate. Shikimate + NADP+ <=> 3-Dehydroshikimate + NADPH + H+ (R02413, EC 1.1.1.25). Catalysed by shikimate dehydrogenase: aroE (E7V67_002755).
5. Shikimate => Shikimate 3-phosphate. ATP + Shikimate <=> ADP + Shikimate 3-phosphate (R02412, EC 2.7.1.71). Catalysed by shikimate kinase / 3-dehydroquinate synthase: aroKB.
6. Shikimate 3-phosphate <=> 5-O-(1-Carboxyvinyl)-3-phosphoshikimate. Phosphoenolpyruvate + Shikimate 3-phosphate <=> Orthophosphate + 5-O-(1-Carboxyvinyl)-3-phosphoshikimate (R03460, EC 2.5.1.19). Catalysed by 3-phosphoshikimate 1-carboxyvinyltransferase: aroA (E7V67_006405).
7. 5-O-(1-Carboxyvinyl)-3-phosphoshikimate => Chorismate. 5-O-(1-Carboxyvinyl)-3-phosphoshikimate <=> Chorismate + Orthophosphate (R01714, EC 4.2.3.5). Catalysed by chorismate synthase: aroC (E7V67_012460).

## Tryptophan biosynthesis, chorismate => tryptophan (module M00023, complete in this genome)
1. Chorismate => Anthranilate. Chorismate + Ammonia <=> Anthranilate + Pyruvate + H2O (R00985, EC 4.1.3.27). Catalysed by anthranilate synthase component I: trpE (E7V67_023115); anthranilate synthase component II: E7V67_023120. Alternatively: Chorismate + L-Glutamine <=> Anthranilate + Pyruvate + L-Glutamate (R00986, EC 4.1.3.27). Catalysed by anthranilate synthase component I: trpE; anthranilate synthase component II: E7V67_023120.
2. Anthranilate <=> N-(5-Phospho-D-ribosyl)anthranilate. N-(5-Phospho-D-ribosyl)anthranilate + Diphosphate <=> Anthranilate + 5-Phospho-alpha-D-ribose 1-diphosphate (R01073, EC 2.4.2.18). Catalysed by anthranilate phosphoribosyltransferase: trpD (E7V67_023125).
3. N-(5-Phospho-D-ribosyl)anthranilate <=> 1-(2-Carboxyphenylamino)-1-deoxy-D-ribulose 5-phosphate (R03509, EC 5.3.1.24). Catalysed by phosphoribosylanthranilate isomerase: E7V67_019605.
4. 1-(2-Carboxyphenylamino)-1-deoxy-D-ribulose 5-phosphate <=> Indoleglycerol phosphate. 1-(2-Carboxyphenylamino)-1-deoxy-D-ribulose 5-phosphate <=> Indoleglycerol phosphate + CO2 + H2O (R03508, EC 4.1.1.48). Catalysed by indole-3-glycerol phosphate synthase: trpC (E7V67_023135).
5. Indoleglycerol phosphate <=> L-Tryptophan. L-Serine + Indoleglycerol phosphate <=> L-Tryptophan + D-Glyceraldehyde 3-phosphate + H2O (R02722, EC 4.2.1.20). Catalysed by tryptophan synthase alpha chain: trpA (E7V67_019595); tryptophan synthase beta chain: trpB (E7V67_019600).

## Phenylalanine biosynthesis, chorismate => phenylpyruvate => phenylalanine (module M00024, complete in this genome)
1. Chorismate <=> Prephenate (R01715, EC 5.4.99.5). Catalysed by chorismate mutase / prephenate dehydratase: pheA (E7V67_006390).
2. Prephenate => Phenylpyruvate. Prephenate <=> Phenylpyruvate + H2O + CO2 (R01373, EC 4.2.1.51). Catalysed by chorismate mutase / prephenate dehydratase: pheA.
3. Phenylpyruvate <=> L-Phenylalanine. L-Phenylalanine + 2-Oxoglutarate <=> Phenylpyruvate + L-Glutamate (R00694, EC 2.6.1.57, 2.6.1.9). Catalysed by histidinol-phosphate aminotransferase: hisC (E7V67_006395), hisC (E7V67_026295); aromatic-amino-acid transaminase: E7V67_018835.

## Tyrosine biosynthesis, chorismate => HPP => tyrosine (module M00025, complete in this genome)
1. Chorismate <=> Prephenate. Reaction R01715 (pheA), as in step 1 of module M00024.
2. Prephenate <=> 3-(4-Hydroxyphenyl)pyruvate. Prephenate + NAD+ <=> 3-(4-Hydroxyphenyl)pyruvate + CO2 + NADH + H+ (R01728, EC 1.3.1.12). Catalysed by prephenate dehydrogenase: E7V67_006400.
3. 3-(4-Hydroxyphenyl)pyruvate <=> L-Tyrosine. L-Tyrosine + 2-Oxoglutarate <=> 3-(4-Hydroxyphenyl)pyruvate + L-Glutamate (R00734, EC 2.6.1.57, 2.6.1.9). Catalysed by histidinol-phosphate aminotransferase: hisC; aromatic-amino-acid transaminase: E7V67_018835.

## Further reactions
* Prephenate => L-Arogenate. Oxaloacetate + L-Arogenate <=> L-Aspartate + Prephenate (R01731, EC 2.6.1.57). Catalysed by aromatic-amino-acid transaminase: E7V67_018835.
* L-Arogenate => L-Phenylalanine. L-Arogenate <=> L-Phenylalanine + H2O + CO2 (R00691, EC 4.2.1.51). Catalysed by chorismate mutase / prephenate dehydratase: pheA.
* Indoleglycerol phosphate <=> Indole. Indoleglycerol phosphate <=> Indole + D-Glyceraldehyde 3-phosphate (R02340, EC 4.2.1.20). Catalysed by tryptophan synthase alpha chain: trpA; tryptophan synthase beta chain: trpB.
* Indole => L-Tryptophan. L-Serine + Indole <=> L-Tryptophan + H2O (R00674, EC 4.2.1.20). Catalysed by tryptophan synthase alpha chain: trpA; tryptophan synthase beta chain: trpB.

## Compounds on the reference map, across all species
Phosphoenolpyruvate; L-Tryptophan; L-Phenylalanine; L-Tyrosine; Anthranilate; 5-Phospho-alpha-D-ribose 1-diphosphate; Phenylpyruvate; 3,4-Dihydroxybenzoate; Chorismate; Prephenate; D-Erythrose 4-phosphate; Quinate; D-Fructose 1,6-bisphosphate; L-Aspartate 4-semialdehyde; Indole; Shikimate; 3-Hydroxybenzoate; L-Arogenate; 3-Dehydroquinate; D-Fructose 1-phosphate; 3-(4-Hydroxyphenyl)pyruvate; 5-O-(1-Carboxyvinyl)-3-phosphoshikimate; 1-(2-Carboxyphenylamino)-1-deoxy-D-ribulose 5-phosphate; 3-Dehydroshikimate; Shikimate 3-phosphate; Indoleglycerol phosphate; N-(5-Phospho-D-ribosyl)anthranilate; 2-Dehydro-3-deoxy-D-arabino-heptonate 7-phosphate; 6-Deoxy-5-ketofructose 1-phosphate; 2-Amino-3,7-dideoxy-D-threo-hept-6-ulosonic acid; L-Homophenylalanine; 2-Oxo-4-phenylbutyric acid; 2-Benzylmalic acid; 3-Benzylmalic acid; (4R,5R)-4,5-Dihydroxycyclohexa-1(6),2-diene-1-carboxylate

## Modules complete in this genome
* Shikimate pathway, phosphoenolpyruvate + erythrose-4P => chorismate (M00022)
* Tryptophan biosynthesis, chorismate => tryptophan (M00023)
* Phenylalanine biosynthesis, chorismate => phenylpyruvate => phenylalanine (M00024)
* Tyrosine biosynthesis, chorismate => HPP => tyrosine (M00025)

## Related pathways
* Glycolysis / Gluconeogenesis; Pentose phosphate pathway; Ubiquinone and other terpenoid-quinone biosynthesis; Tyrosine metabolism; Phenylalanine metabolism; Benzoate degradation; Tryptophan metabolism; Carbon fixation by Calvin cycle; Folate biosynthesis; Biosynthesis of siderophore group nonribosomal peptides
